# RNA biosynthesis > RNA polymerase II-dependent transcription > transcription initiation > TFIIh basal transcription factor complex > CAK kinase module > cyclin-dependent kinase component

Organism: Anthoceros agrestis
Source: MapMan bin assignment (PLAZA 5.0)

Genes assigned to this bin (1):
- AagrBONN_evm.TU.Sc2ySwM_228.1705

Identifier: 15.3.3.5.2.2
Parent bin: RNA biosynthesis > RNA polymerase II-dependent transcription > transcription initiation > TFIIh basal transcription factor complex > CAK kinase module
